Organism: Bhargavaea cecembensis DSE10. Proteins placed by automatic annotation (unreviewed entries).

Member: coproporphyrinogen III oxidase (coproporphyrin-forming) (EC 1.3.3.15). Genes: hemY (C772_01011, M7NYZ1)
  coproporphyrinogen III + 3 O2 = coproporphyrin III + 3 H2O2 [RHEA:43436]
Member: coproporphyrin ferrochelatase (EC 4.99.1.9). Genes: hemH (C772_02690, M7P490)
  Fe-coproporphyrin III + 2 H(+) = coproporphyrin III + Fe(2+) [RHEA:49572]

Pathway: protoheme biosynthesis (porphyrin-containing compound metabolism) in Bhargavaea cecembensis DSE10.
